GRMZM2G042494 targets
Zea mays, PlantRegMap

Family: NAC
Method: promoter motif matches that lie in conserved elements or pass the FunTFBS conservation filter

Targets with a functional binding site (FunTFBS) (10):
GRMZM2G175280, GRMZM2G457346, GRMZM2G423972, GRMZM2G070563, AC191380.3_FG001, FEA4, GRMZM2G318614, GRMZM2G054139, GRMZM2G314660, GRMZM2G074103

Targets with a motif in a conserved element (32):
AC233910.1_FG008 GRMZM2G022019 GRMZM2G024733 GRMZM2G025409 GRMZM2G032537 GRMZM2G035517 GRMZM2G040511 GRMZM2G046609 GRMZM2G047961 GRMZM2G051032 GRMZM2G060255 GRMZM2G094356 GRMZM2G097059 GRMZM2G099666 GRMZM2G102598 GRMZM2G126049 GRMZM2G132185 GRMZM2G135038 GRMZM2G139617 GRMZM2G142011 GRMZM2G158021 GRMZM2G158248 GRMZM2G311328 GRMZM2G328742 GRMZM2G333811
GRMZM2G367459 GRMZM2G391746 GRMZM2G410293 GRMZM2G436688 GRMZM2G442425 GRMZM2G451716 GRMZM2G454189
